Pentose and glucuronate interconversions in Staphylococcus singaporensis
Subsystem of 2742142.6 (emmamglass/ProbioticsAndWomensHealth), a genome-scale metabolic model of Staphylococcus singaporensis. It holds 9 reactions and 13 genes.
The model file names no subsystems; reactions are grouped by the subsystem or pathway that their identifiers have in BiGG, VMH, KEGG or MetaCyc, so a group may be only a fragment of its pathway.
The model names genes by KEGG entries, such as suh:SAMSHR1132_02200. These are probably homologs, not this organism's own genes.

reaction | equation | compartment | EC | gene rule | PMID
rxn01113_c: D-Ribitol-5-phosphate:NADP+ 2-oxidoreductase | Ribitol 5-phosphate + NADP ⇌ NADPH + H+ + D-Ribulose5-phosphate | cytosol | 1.1.1.137, 1.1.1.405 | suh:SAMSHR1132_02200 or suh:SAMSHR1132_02240 | -
rxn15219_c: ATP:D-ribulose 5-phosphotransferase | alpha-D-Ribulose + ATP ⇌ ADP + H+ + D-Ribulose5-phosphate | cytosol | 2.7.1.16 | suh:SAMSHR1132_04960 | -
rxn00196_c: 2,5-dioxopentanoate:NADP+ 5-oxidoreductase | 2,5-Dioxopentanoate + H2O + NADP ⇌ NADPH + 2-Oxoglutarate + 2 H+ | cytosol | 1.2.1.26, 1.2.1.3 | suh:SAMSHR1132_17650 or suh:SAMSHR1132_19450 or sau:SA0162 | -
rxn38117_c: GALU | Glucose-1-phosphate + UTP ⇌ PPi + UDP-glucose | cytosol | 2.7.7.9 | sam:MW2419 | -
rxn37675_c: 2,3-cis-polyol(DPN) dehydrogenase (C3-5) | Xylitol + NAD ⇌ D-Lyxulose + NADH + H+ | cytosol | 1.1.1.9 | suh:SAMSHR1132_02180 or suh:SAMSHR1132_02160 | -
rxn02089_c: CTP:D-ribitol-5-phosphate cytidylyltransferase | CTP + Ribitol 5-phosphate ⇌ CDP-ribitol + PPi | cytosol | 2.7.7.40 | sab:SAB0194 or suh:SAMSHR1132_02190 | -
rxn01857_c: D-Altronate:NAD+ 3-oxidoreductase | D-Altronate + NAD ⇌ D-Tagaturonate + NADH + H+ | cytosol | 1.1.1.58 | sbu:SpiBuddy_3010 | -
rxn01763_c: ATP:L-ribulose 5-phosphotransferase | L-Ribulose + ATP ⇌ L-ribulose-5-phosphate + ADP + H+ | cytosol | 2.7.1.16 | suh:SAMSHR1132_04960 | -
rxn33862_c: Ribulose Phosphate 3 Epimerase | L-ribulose-5-phosphate ⇌ L-Xylulose 5-phosphate | cytosol | 5.-.-.-, 5.1.3.1, 5.1.3.22 | src:M271_39285 | -

Genes: suh:SAMSHR1132_02200, suh:SAMSHR1132_02240, suh:SAMSHR1132_17650, suh:SAMSHR1132_19450, sau:SA0162, sam:MW2419, suh:SAMSHR1132_02180, suh:SAMSHR1132_02160, sab:SAB0194, suh:SAMSHR1132_02190, sbu:SpiBuddy_3010, src:M271_39285, suh:SAMSHR1132_04960